Organism: Carica papaya
Source: MapMan bin assignment (PLAZA 5.0)

Genes assigned to this bin (1):
- Cpa.g.sc21.192

MapMan bin: Carbohydrate metabolism > gluconeogenesis > cytosolic fructose-1,6-bisphosphatase
Identifier: 3.10.3
Parent bin: Carbohydrate metabolism > gluconeogenesis
